EMBL GEMs Mediterranea massiliensis Marseille P2645, a genome-scale metabolic model of Mediterranea massiliensis Marseille P2645: subsystems with one or two reactions
The model file names no subsystems; reactions are grouped by the subsystem or pathway that their identifiers have in BiGG, VMH, KEGG or MetaCyc, so a group may be only a fragment of its pathway.

Tyrosine metabolism
1. 5 carboxymethyl 2 hydroxymuconate delta isomerase, EC 5.3.3.10
   5-Carboxymethyl-2-hydroxymuconate => 5-Carboxy-2-oxohept-3-enedioate  (cytosol)
2. 2-hydroxyhepta-2,4-diene-1,7-dioate isomerase
   2-Hydroxyhepta-2-4-dienedioate <=> 2-Oxohept-3-ene-1,7-dioate  (cytosol)
   Genes: BQ7483_RS12855

Aminosugars metabolism
1. Phosphoacetylglucosamine mutase, EC 5.4.2.3
   N-Acetyl-D-glucosamine 6-phosphate <=> N-Acetyl-D-glucosamine 1-phosphate  (cytosol)

Propanoate metabolism
1. Acetyl-CoA synthase (propionate), EC 6.2.1.17
   ATP + CoA + Propionate (n-C3:0) => AMP + Propanoyl-CoA + Diphosphate  (cytosol)
   Genes: BQ7483_RS04470

Nucleotides
1. Adenylate kinase (d form)
   DAMP + DATP <=> 2 DADP  (cytosol)
   Genes: BQ7483_RS00645
2. Sulfate adenylyltransferase, EC 2.7.7.4
   ATP + H+ + Sulfate => Adenosine 5'-phosphosulfate + Diphosphate  (cytosol)
   Genes: cysD and WP_072545844.1

Coenzymes and prosthetic groups
1. 4 amino 5 hydroxymethyl 2 methylpyrimidine synthetase
   5-amino-1-(5-phospho-D-ribosyl)imidazole + H2O => 4-Amino-5-hydroxymethyl-2-methylpyrimidine + Glycolaldehyde + 0.5 O2 + Phosphate  (cytosol)
   Genes: thiC

IMP Biosynthesis
1. Phosphoribosylaminoimidazole carboxylase, EC 4.1.1.21
   5-amino-1-(5-phospho-D-ribosyl)imidazole + CO2 <=> 5-amino-1-(5-phospho-D-ribosyl)imidazole-4-carboxylate + H+  (cytosol)
   Genes: purE

Tryptophan metabolism
1. Aldehyde dehydrogenase (indole-3-acetaldehyde, NAD), EC 1.2.1.3
   H2O + NAD+ + Indole 3 acetaldehyde => 2 H+ + NADH + Indole 3 acetate  (cytosol)

Phenylalanine, tyrosine and tryptophan biosynthesis
1. Anthranilate synthase 2, EC 4.1.3.27
   Chorismate + Ammonium => Anthranilate + H+ + H2O + Pyruvate  (cytosol)
   Genes: BQ7483_RS14890 and BQ7483_RS14905

ARG transport
1. Arginine/ornithine antiporter
   Ornithine [cytosol] + L-Arginine [extracellular space] <=> L-Arginine [cytosol] + Ornithine [extracellular space]

Cellulose Metabolism
1. Celluase
   2 H2O + Cellulose (n=6 repeating units) => 3 Cellobiose  (cytosol)

Alternate Carbon and Nitrogen source, Amines and Polyamines Metabolism
1. CHOLINE-SULFATASE-RXN, EC 3.1.6.6
   H2O + Choline sulfate => Choline + H+ + Sulfate  (cytosol)
   Genes: WP_083535758.1

Purine metabolism
1. Deoxyadenosine kinase, EC 2.7.1.76
   ATP + Deoxyadenosine => ADP + DAMP + H+  (cytosol)
2. Deoxyguanosine kinase, EC 2.7.1.113, 2.7.1.145, 2.7.1.74
   ATP + Deoxyguanosine => ADP + DGMP + H+  (cytosol)

Lysine biosynthesis
1. Dihydrodipicolinate reductase (NADH) reversible, EC 1.3.1.26
   2,3-Dihydrodipicolinate + H+ + NADH <=> NAD+ + 2,3,4,5-Tetrahydrodipicolinate  (cytosol)
   Genes: dapB

Folate biosynthesis
1. Dihydroneopterin aldolase
   Dihydroneopterin => Glycolaldehyde + 2 Amino 4 hydroxy 6 hydroxymethyl 7 8 dihydropteridine  (cytosol)
   Genes: folB
2. PABB, EC 2.6.1.85
   Chorismate + Ammonium => 4-amino-4-deoxychorismate + H2O  (cytosol)
   Genes: WP_083535725.1

Riboflavin metabolism
1. GTP cyclohydrolase II
   GTP + 3 H2O => Formate + 2 H+ + Diphosphate + 2 5 Diamino 6 hydroxy 4 5 phosphoribosylamino pyrimidine  (cytosol)
   Genes: BQ7483_RS00360
2. Diaminohydroxyphosphoribosylaminopyrimidine deaminase
   H+ + H2O + 2 5 Diamino 6 hydroxy 4 5 phosphoribosylamino pyrimidine => 5-Amino-6-(5'-phosphoribosylamino)uracil + Ammonium  (cytosol)
   Genes: ribD

Phosphate and sulfur
1. FmnRD dependent monooxygenase  methanesulfonate
   Methanesulfonate + O2 + Flavin mononucleotide reduced => Formaldehyde + FMN + H+ + H2O + Sulfite  (cytosol)

Membrane bioenergetics
1. FMN reductase  NADPH dependent
   FMN + H+ + NADPH => NADP+ + Flavin mononucleotide reduced  (cytosol)
   Genes: BQ7483_RS01460

Respiratory chain
1. FRDO, EC 1.18.1.2
   NADP+ + Reduced ferredoxin <=> H+ + NADPH + Oxidized ferredoxin  (cytosol)
   Genes: BQ7483_RS14290 and BQ7483_RS14295

Glycine, serine and threonine metabolism
1. Glycine-cleavage complex, EC 1.4.4.2
   Glycine + H+ + Lipoylprotein => CO2 + S Aminomethyldihydrolipoylprotein  (cytosol)

One carbon pool by folate
1. Glycine cleavage complex, EC 2.1.2.10
   5,6,7,8-Tetrahydrofolate + S Aminomethyldihydrolipoylprotein => 5,10-Methylenetetrahydrofolate + Ammonium + Dihydrolipolprotein  (cytosol)
   Genes: gcvT or (gcvH and gcvT)

Glucan Metabolism
1. Glucan hydrolysis by beta-1,4- and beta-1,3 glucosidase
   3 H2O + Beta-1,3/1,4-glucan (Barley, n=4, Glc beta1->3,4 Glc) => 4 D-Glucose  (cytosol)
   Genes: BQ7483_RS00815 or BQ7483_RS14515 or BQ7483_RS13675
2. Glucan hydrolysis by beta-1,4- and beta-1,3 glucosidase
   5 H2O + Beta-1,3/1,4-glucan (Barley, n=6, Glc beta1->3,4 Glc) => 6 D-Glucose  (cytosol)
   Genes: BQ7483_RS00815 or BQ7483_RS14515 or BQ7483_RS13675

DGLU transport
1. D glutamate transport in via proton symport
   H+ [extracellular space] + D-Glutamate [extracellular space] => D-Glutamate [cytosol] + H+ [cytosol]

Glyoxylate Metabolism
1. Glyoxalate carboligase, EC 4.1.1.47
   2 Glyoxylate + H+ => 2-Hydroxy-3-oxopropanoate + CO2  (cytosol)
2. Glycerate kinase, EC 2.7.1.31
   ATP + (R)-Glycerate => 3-Phospho-D-glycerate + ADP + H+  (cytosol)
   Genes: BQ7483_RS10035

Glyoxylate and dicarboxylate metabolism
1. Glyoxylate oxidase
   Glyoxylate + H2O + NAD+ => 2 H+ + NADH + Oxalate  (cytosol)
2. Serine-glyoxilate aminotransferase, EC 2.6.1.45
   Glyoxylate + L-Serine <=> Glycine + Hydroxypyruvate  (cytosol)

Glycogen Metabolism
1. Glycogen hydrolysis by samylases
   1124 H2O + Glycogen (n=1500 repeat units) (glc alpha 1,4/6 glc) => 750 D-Glucose + 375 Maltose  (extracellular space)
   Genes: BQ7483_RS11330

Calvin cycle/Pentose phosphate pathway
1. Glyoxalase I; Ni-dependent, EC 4.4.1.5
   (R)-S-Lactoylglutathione <=> Reduced glutathione + Methylglyoxal  (cytosol)
   Genes: BQ7483_RS07455

Putative Transporters
1. 3-hydroxycinnamic acid transport via proton symport, reversible
   3-hydroxycinnamic acid [extracellular space] + H+ [extracellular space] <=> 3-hydroxycinnamic acid [cytosol] + H+ [cytosol]
   Genes: BQ7483_RS10260
2. 3-(3-hydroxyphenyl)propionate transport via proton symport, reversible
   3-(3-hydroxy-phenyl)propionate [extracellular space] + H+ [extracellular space] <=> 3-(3-hydroxy-phenyl)propionate [cytosol] + H+ [cytosol]
   Genes: BQ7483_RS10260

Carbohydrates and related molecules
1. Alpha N arabinofuranosidase
   3 H2O + Alpha L Arabinan => 3 L-Arabinose  (extracellular space)
   Genes: BQ7483_RS06090
2. B phosphoglucomutase, EC 5.4.2.6
   Beta D glucose 6 phosphate <=> Beta D Glucose 1 phosphate  (cytosol)

Laminarine Metabolism
1. Laminaribiase
   H2O + Laminaribiose => 2 D-Glucose  (cytosol)
   Genes: BQ7483_RS00815 or BQ7483_RS14515
2. Laminarinase (extracellular)
   14 H2O + Laminarin (n=30 repeat units, beta -1,3 glc) => 15 Laminaribiose  (extracellular space)
   Genes: BQ7483_RS13675

Fructose and mannose metabolism
1. Mannose 1 phosphate guanylyltransferase, EC 2.7.7.13
   GTP + H+ + D-Mannose 1-phosphate => GDP-D-mannose + Diphosphate  (cytosol)
   Genes: BQ7483_RS08975

Terpenoid backbone biosynthesis
1. 2C-methyl-D-erythritol 2,4 cyclodiphosphate dehydratase
   2-C-methyl-D-erythritol 2,4-cyclodiphosphate + NADPH => 1-hydroxy-2-methyl-2-(E)-butenyl 4-diphosphate + H2O + NADP+  (cytosol)
   Genes: BQ7483_RS14185

Inositol phosphate metabolism
1. Myo Inositol 1 phosphate synthase, EC 5.5.1.4
   D-Glucose 6-phosphate => 1D-myo-Inositol 1-phosphate  (cytosol)
   Genes: BQ7483_RS10875

Nicotinate and nicotinamide metabolism
1. NAPRTase, EC 2.4.2.11
   H+ + Nicotinate + 5-Phospho-alpha-D-ribose 1-diphosphate => Nicotinate D-ribonucleotide + Diphosphate  (cytosol)
   Genes: pncB

Biomass and maintenance functions
1. Nucleoside-triphosphatase (ATP), EC 3.6.4.9
   ATP + H2O => ADP + H+ + Phosphate  (cytosol)
   Genes: dnaK or WP_072544511.1 or rsgA or BQ7483_RS14835
2. ATP maintenance requirement, EC 3.6.1.15, 3.6.1.3, 3.6.1.5
   ATP + H2O => ADP + H+ + Phosphate  (cytosol)
   Genes: none (spontaneous)

Aromatic Acid Breakdown
1. Phenylacetic acid transport via outer membrane porin
   Phenylacetic acid [extracellular space] <=> Phenylacetic acid [periplasm]
   Genes: WP_072546718.1

Respiration
1. Polyphosphate kinase
   ATP + Diphosphate => ADP + Inorganic triphosphate  (cytosol)
   Genes: BQ7483_RS06040
2. Polyphosphate kinase
   ATP + Phosphate => ADP + Diphosphate  (cytosol)
   Genes: BQ7483_RS06040

Vitamin B6 metabolism
1. Pyridoxine oxidase, EC 1.4.3.5
   O2 + Pyridoxine => Hydrogen peroxide + Pyridoxal  (cytosol)

Pentose and glucuronate interconversions
1. RBK Dr, EC 2.7.1.16, 2.7.1.47
   ATP + D-Ribulose => ADP + H+ + D-Ribulose 5-phosphate  (cytosol)

Oxidoreduction of electron transfer metabolites
1. Succinyl-coA reductase (NADPH), EC 1.2.1.76
   H+ + NADPH + Succinyl-CoA <=> CoA + NADP+ + Succinic semialdehyde  (cytosol)

FUM transport
1. Succinate:fumarate antiporter
   Succinate [cytosol] + Fumarate [extracellular space] <=> Fumarate [cytosol] + Succinate [extracellular space]
   Genes: BQ7483_RS03265

Lipopolysaccharide biosynthesis
1. DTDP-4-dehydrorhamnose reductase, EC 1.1.1.133
   DTDP-L-rhamnose + NADP+ <=> DTDP-4-dehydro-6-deoxy-L-mannose + H+ + NADPH  (cytosol)
   Genes: rfbD

Cofactor and Prosthetic Group Metabolism
1. Hydrogen peroxide reductase (thioredoxin), EC 1.11.1.16
   Hydrogen peroxide + Reduced thioredoxin => 2 H2O + Oxidized thioredoxin  (cytosol)
   Genes: (BQ7483_RS10830 and bcp) or (bcp and BQ7483_RS09445)

Thiamine metabolism
1. Thiaminase, EC 3.5.99.2
   H2O + Thiamin => 4-Amino-5-hydroxymethyl-2-methylpyrimidine + 4-Methyl-5-(2-hydroxyethyl)-thiazole + H+  (cytosol)

Nucleotides and nucleic acids
1. Uricase, EC 1.7.3.3
   2 H2O + O2 + Urate => Allantoin + CO2 + Hydrogen peroxide  (cytosol)
   Genes: uraH